A KEGG organism pathway
Organism: Geobacillus sp. Y412MC52 (Prokaryotes > Bacteria > Bacilli > Geobacillus)
Genes are placed on KEGG's reference pathway by orthology. The organism may not use every step.

[Genes]
  GYMC52_2483: 5-formyltetrahydrofolate cyclo-ligase [K01934; EC 6.3.3.2]
  GYMC52_1719: Dihydrofolate reductase [K00287; EC 1.5.1.3]
  GYMC52_3456: Glycine hydroxymethyltransferase [K00600; EC 2.1.2.1]
  GYMC52_1720: thymidylate synthase [K00560; EC 2.1.1.45]
  GYMC52_0645: methionine synthase [K00548; EC 2.1.1.13]

This pathway is Folate transport and metabolism - Geobacillus sp. Y412MC52.
KEGG pathway gya04981
Class: Organismal Systems > Digestive system
